Exchange and demand reactions in unclassified Ruminococcaceae (metagenomic species pangenome msp_1386)
Subsystem of Gut microbiome atlas model msp_1386, a genome-scale metabolic model of unclassified Ruminococcaceae (metagenomic species pangenome msp_1386). It holds 120 reactions.

Boundary reactions, boundary, both ways: Cl-; Cu2+; Mg; Ca2+; H2O; Fe2+; fe3; L-Alanine; L-Arginine; L-Asparagine; L-Aspartate; L-Cysteine; L-Glutamate; L-Glutamine; L-Histidine; L-Isoleucine; L-Leucine; L-Lysine; L-Methionine; L-Phenylalanine; L-Threonine; L-Tryptophan; L-Tyrosine; L-Valine; Glycine; L-Proline; Mn2+; Co2+; Folate; H+; Zn2+; L-Serine.

Boundary reactions, boundary, closed by default: Sulfate; NH3; O2; H2S; Amylotriose; BIOT; D-Alanine; Deoxyguanosine; Deoxyinosine; Deoxyuridine; D-Serine; Glycerol; GSH; Guanine; Homocysteine; L-Inositol; Ornithine; PPi; XAN; 5'-Deoxyadenosine; Calomide; Cbl; Citrate; Cys-Gly; Glycolaldehyde; Maltohexaose; Methanol; N-Acetyl-D-glucosamine; Putrescine; Sorbitol; Spermidine; Taurine; Thiamin; Adenine; Nicotinamide; D-Glutamate; Siroheme; Menaquinone 7; 2-Demethylmenaquinone 8; Menaquinone 8; Ubiquinone-8; Nicotinamide ribonucleotide; 1,2-Diacyl-sn-glycerol dioctadecanoyl; L-Fucose; Arabinan; Amylose; Melitose; H2O2; Sulfite.

Boundary reactions, boundary, leaves the system: Biomass; Butyrate; Ethanol; Formate; L-Lactate; Propionate; CO2; Acetate; Succinate; Acetaldehyde; Choline; Acetoacetate; Fumarate; Isovaleric acid.

Boundary reactions, boundary, enters the system: Phosphate; D-Glucose; Adenosine; AMP; Deoxyadenosine; D-Ribose; Heme; HYXN; Inosine; LACT; L-Arabinose; Maltose; Niacin; Pyridoxal; Riboflavin; Sucrose; Uracil; Uridine; D-Arabinose; PAN; D-Fructose; D-Mannose; beta D-Galactose; Starch; Melibiose.